Organism: Tissierella creatinophila DSM 6911. Proteins placed by automatic annotation (unreviewed entries).

Member: glucose-1-phosphate adenylyltransferase (EC 2.7.7.27). Genes: glgC (TICRE_16860, A0A1U7M4W9)
  alpha-D-glucose 1-phosphate + ATP + H(+) = ADP-alpha-D-glucose + diphosphate [RHEA:12120]
Member: starch synthase (EC 2.4.1.21). Genes: glgA (TICRE_16840, A0A1U7M530)
  [(1->4)-alpha-D-glucosyl](n) + ADP-alpha-D-glucose = [(1->4)-alpha-D-glucosyl](n+1) + ADP + H(+) [RHEA:18189]
Other members. Genes: glgB (TICRE_16870, A0A1U7M4T2)

Pathway: glycogen biosynthesis (glycan biosynthesis) in Tissierella creatinophila DSM 6911.
